LPS core biosynthesis in Bradyrhizobium pachyrhizi

Class: Bacterial outer membrane biogenesis. Proteins placed by automatic annotation (unreviewed entries).

Member: D-glycero-beta-D-manno-heptose-7-phosphate kinase (EC 2.7.1.167); D-glycero-beta-D-manno-heptose 1-phosphate adenylyltransferase (EC 2.7.7.70). Genes: rfaE1 (GPL21_10800, A0A844SEE1)
  D-glycero-beta-D-manno-heptose 7-phosphate + ATP = D-glycero-beta-D-manno-heptose 1,7-bisphosphate + ADP + H(+) [RHEA:27473]
  D-glycero-beta-D-manno-heptose 1-phosphate + ATP + H(+) = ADP-D-glycero-beta-D-manno-heptose + diphosphate [RHEA:27465]
Member: lipid IVA 3-deoxy-D-manno-octulosonic acid transferase (EC 2.4.99.12). Genes: GPL21_26205 (A0A844ST41)
  lipid IVA (E. coli) + CMP-3-deoxy-beta-D-manno-octulosonate = alpha-Kdo-(2->6)-lipid IVA (E. coli) + CMP + H(+) [RHEA:28066]
